L-threonine biosynthesis in Aromatoleum tolulyticum

Class: Amino-acid biosynthesis. Proteins placed by automatic annotation (unreviewed entries).

Sub-pathway: L-threonine from L-aspartate
Step 1 of 5: aspartate kinase (EC 2.7.2.4). Genes: SAMN05421829_103348 (A0A1N6RSB8)
  L-aspartate + ATP = 4-phospho-L-aspartate + ADP [RHEA:23776]
Step 2 of 5: aspartate-semialdehyde dehydrogenase (EC 1.2.1.11). Genes: asd (SAMN05421829_103180, A0A1N6RCF9)
  L-aspartate 4-semialdehyde + phosphate + NADP(+) = 4-phospho-L-aspartate + NADPH + H(+) [RHEA:24284]
Step 4 of 5: homoserine kinase (EC 2.7.1.39). Genes: thrB (SAMN05421829_11378, A0A1N7A439)
  L-homoserine + ATP = O-phospho-L-homoserine + ADP + H(+) [RHEA:13985]
Step 5 of 5: threonine synthase (EC 4.2.3.1). Genes: SAMN05421829_10332 (A0A1N6QZE1)
  O-phospho-L-homoserine + H2O = L-threonine + phosphate [RHEA:10840]

Not placed at a step:
Other members. Genes: SAMN05421829_10333 (A0A1N6QZL6)
